L-cysteine biosynthesis in Dyadobacter psychrotolerans

Class: Amino-acid biosynthesis. Proteins placed by automatic annotation (unreviewed entries).

Sub-pathway: L-cysteine from L-serine
Step 2 of 2: cysteine synthase (EC 2.5.1.47). Genes: cysM (E0F88_20485, A0A4R5DL75)
  O-acetyl-L-serine + hydrogen sulfide = L-cysteine + acetate [RHEA:14829]
